Oxidative phosphorylation in Cylindrospermum stagnale PCC 7417

Class: Energy metabolism. Proteins placed by automatic annotation (unreviewed entries).

Member: cytochrome-c oxidase (EC 7.1.1.9). Genes: Cylst_2479 (K9WYW3), Cylst_5507 (K9X4W1), Cylst_6074 (K9X5W8)
  4 Fe(II)-[cytochrome c] + O2 + 8 H(+)(in) = 4 Fe(III)-[cytochrome c] + 2 H2O + 4 H(+)(out) [RHEA:11436]
